# Bacterial secretion system - Neomoorella humiferrea
KEGG pathway mhui03070
Organism: Neomoorella humiferrea (Prokaryotes > Bacteria > Clostridia > Neomoorella)
Projected from a reference pathway through KEGG orthologs, so not all of it need apply to this organism.
Only part of this genome's gene assignments is listed here.
Class: Environmental Information Processing > Membrane transport

Gram-negative bacteria secrete a wide range of proteins whose functions include biogenesis of organelles, such as pilli and flagella, nutrient acquisition, virulence, and efflux of drugs and other toxins. Six distinct secretion systems have been shown to mediate protein export through the inner and outer membranes of Gram-negative bacteria. These pathways are highly conserved throughout the Gram-negative bacterial species. In Gram-positive bacteria, secreted proteins are commonly translocated across the single membrane by the Sec pathway or the two-arginine (Tat) pathway.

Genes:
* secA (MHLNE_02300): preprotein translocase subunit SecA [K03070; EC 7.4.2.8]
* secE (MHLNE_25690): preprotein translocase subunit SecE [K03073]
* secF (MHLNE_17090): preprotein translocase subunit SecF [K03074]
* secG (MHLNE_02780): preprotein translocase subunit SecG [K03075]
* secY (MHLNE_25350): preprotein translocase subunit SecY [K03076]
* ffh (MHLNE_09840): signal recognition particle subunit SRP54 [K03106; EC 3.6.5.4]
* ftsY (MHLNE_09800): fused signal recognition particle receptor [K03110]
* tatA (MHLNE_13390): sec-independent protein translocase protein TatA [K03116]
* tatC (MHLNE_13400): sec-independent protein translocase protein TatC [K03118]
* yajC (MHLNE_17120): preprotein translocase subunit YajC [K03210]
* yidC2 (MHLNE_26200): YidC/Oxa1 family membrane protein insertase [K03217]
